Organism: Raineyella fluvialis CBA3103, genome GCF_009646095.1 (Actinomycetota); 1 of 1 orthologous groups of one pathway present.

- Eda, 2-keto-3-deoxy-6-phosphogluconate aldolase (COG0800; EC 4.1.2.14): Rai3103_RS01995 (WP_153571182.1, 217 aa)
  2-dehydro-3-deoxy-6-phospho-D-gluconate = D-glyceraldehyde 3-phosphate + pyruvate

Pathway or system: Entner-Doudoroff pathway.
